Nitrogen metabolism in Parageobacillus thermoglucosidasius DSM 2542
Subsystem of EMBL GEMs Parageobacillus thermoglucosidasius DSM 2542, a genome-scale metabolic model of Parageobacillus thermoglucosidasius DSM 2542. It holds 7 reactions and 3 genes.
The model file names no subsystems; reactions are grouped by the subsystem or pathway that their identifiers have in BiGG, VMH, KEGG or MetaCyc, so a group may be only a fragment of its pathway.

- Menaquinol 8 [cytosol] + Nitrate [periplasm] -> Menaquinone 8 [cytosol] + H2O [periplasm] + Nitrite [periplasm]. Nitrate reductase (Menaquinol-8) (periplasm) (EC 1.7.99.4), no gene assigned.
- 3 Ubiquinol-8 [cytosol] + 2 H+ [periplasm] + Nitrite [periplasm] -> 3 Ubiquinone-8 [cytosol] + 2 H2O [periplasm] + Ammonium [periplasm]. Nitrite Reductase (Ubiquinole-8, periplasm), no gene assigned.
- 3 Menaquinol 8 [cytosol] + 2 H+ [periplasm] + Nitrite [periplasm] -> 3 Menaquinone 8 [cytosol] + 2 H2O [periplasm] + Ammonium [periplasm]. Nitrite Reductase (Menaquinole-8, periplasm), no gene assigned.
- NADH + 2 Nitric oxide + 2 O2 -> H+ + NAD+ + 2 Nitrate in the cytosol. Nitric oxide dioxygenase (EC 1.14.12.17), encoded by hmpA [WP_042385339_1].
- NADPH + 2 Nitric oxide + 2 O2 -> H+ + NADP+ + 2 Nitrate in the cytosol. Nitric oxide dioxygenase (EC 1.14.12.17), encoded by hmpA [WP_042385339_1].
- 8 H+ + Nitrite + 6 Reduced ferredoxin -> 2 H2O + Ammonium + 6 Oxidized ferredoxin in the cytosol. Ferredoxin-Nitrite Reductase (EC 1.7.7.1), encoded by BCV53_RS05590 [WP_013401645_1].
- Menaquinol 8 [cytosol] + 2 Nitric oxide [periplasm] -> Menaquinone 8 [cytosol] + H2O [periplasm] + Nitrous oxide [periplasm]. Nitric Oxide reductase (cytochrome b) periplasmic, encoded by BCV53_RS07175 [WP_042383619_1].

Genes: hmpA, BCV53_RS05590, BCV53_RS07175